Phenylacetate degradation in Thermanaerosceptrum fracticalcis

Class: Aromatic compound metabolism. Proteins placed by automatic annotation (unreviewed entries).

Member: phenylacetate--CoA ligase (EC 6.2.1.30). Genes: BR63_15420 (A0A7G6E643)
  2-phenylacetate + ATP + CoA = phenylacetyl-CoA + AMP + diphosphate [RHEA:20956]
